Thiamine diphosphate biosynthesis in Saprolegnia parasitica CBS 223.65

Class: Cofactor biosynthesis. Proteins placed by automatic annotation (unreviewed entries).

Sub-pathway: thiamine diphosphate from thiamine
Step 1 of 1: thiamine diphosphokinase (EC 2.7.6.2). Genes: SPRG_11100 (A0A067CA26)
  thiamine + ATP = thiamine diphosphate + AMP + H(+) [RHEA:11576]

Sub-pathway: thiamine phosphate from 4-amino-2-methyl-5-diphosphomethylpyrimidine and 4-methyl-5-(2-phosphoethyl)-thiazole
Step 1 of 1: thiamine phosphate synthase (EC 2.5.1.3). Genes: SPRG_07113 (A0A067CF84)
  2-(2-carboxy-4-methylthiazol-5-yl)ethyl phosphate + 4-amino-2-methyl-5-(diphosphooxymethyl)pyrimidine + 2 H(+) = thiamine phosphate + CO2 + diphosphate [RHEA:47848]
  2-[(2R,5Z)-2-carboxy-4-methylthiazol-5(2H)-ylidene]ethyl phosphate + 4-amino-2-methyl-5-(diphosphooxymethyl)pyrimidine + 2 H(+) = thiamine phosphate + CO2 + diphosphate [RHEA:47844]
  4-methyl-5-(2-phosphooxyethyl)-thiazole + 4-amino-2-methyl-5-(diphosphooxymethyl)pyrimidine + H(+) = thiamine phosphate + diphosphate [RHEA:22328]

Not placed at a step:
Member. Genes: SPRG_03457 (A0A067CLF2)
  N(6)-(pyridoxal phosphate)-L-lysyl-[4-amino-5-hydroxymethyl-2-methylpyrimidine phosphate synthase] + L-histidyl-[4-amino-5-hydroxymethyl-2-methylpyrimidine phosphate synthase] + 2 Fe(3+) + 4 H2O = L-lysyl-[4-amino-5-hydroxymethyl-2-methylpyrimidine phosphate synthase] + (2S)-2-amino-5-hydroxy-4-oxopentanoyl-[4-amino-5-hydroxymethyl-2-methylpyrimidine phosphate synthase] + 4-amino-2-methyl-5-(phosphooxymethyl)pyrimidine + 3-oxopropanoate + 2 Fe(2+) + 2 H(+) [RHEA:65756]
